# Protein translocation > nucleus > nucleocytoplasmic transport > nuclear pore complex (NPC) > cytoplasmic filaments

Organism: Triticum aestivum
Source: MapMan bin assignment (PLAZA 5.0)

Protein translocation > nucleus > nucleocytoplasmic transport > nuclear pore complex (NPC) > cytoplasmic filaments > nucleoporin (NUP214) (5):
LOC123043644, TraesCS2A03G0185600, TraesCS2A03G0206700, LOC123051518, LOC123051435

Protein translocation > nucleus > nucleocytoplasmic transport > nuclear pore complex (NPC) > cytoplasmic filaments > nucleoporin (CG1) (3):
- LOC123156886 (zinc finger CCCH domain-containing protein 46)
- LOC123148598 (zinc finger CCCH domain-containing protein 46)
- LOC123167589 (zinc finger CCCH domain-containing protein 46)

Identifier: 23.5.1.1.7
Parent bin: Protein translocation > nucleus > nucleocytoplasmic transport > nuclear pore complex (NPC)
Child terms with annotated genes: Protein translocation > nucleus > nucleocytoplasmic transport > nuclear pore complex (NPC) > cytoplasmic filaments > nucleoporin (NUP214) (5); Protein translocation > nucleus > nucleocytoplasmic transport > nuclear pore complex (NPC) > cytoplasmic filaments > nucleoporin (CG1) (3)
